One subsystem of 730.57 (emmamglass/PATHGENN), a genome-scale metabolic model of Pseudactinobacillus ducreyi: 4 reactions and 1 gene.
The model file names no subsystems; reactions are grouped by the subsystem or pathway that their identifiers have in BiGG, VMH, KEGG or MetaCyc, so a group may be only a fragment of its pathway.
Gene identifiers with a prefix, such as dia:Dtpsy_1592, appear to be sequence matches in KEGG and can belong to other species.

- 1,3,4,6-Tetrachloro-1,4-cyclohexadiene + H2O <-> H+ + Cl- + 2,4,5-Trichloro-2,5-cyclohexadiene-1-ol in the cytosol. 1,3,4,6-Tetrachloro-1,4-cyclohexadiene chlorohydrolase (EC 3.8.1.5), encoded by dia:Dtpsy_1592.
- 2,4,5-Trichloro-2,5-cyclohexadiene-1-ol + H2O <-> 2,5-Dichloro-2,5-cyclohexadiene-1,4-diol + H+ + Cl- in the cytosol. LINB2-RXN (EC 3.8.1.5), encoded by dia:Dtpsy_1592.
- beta-BHC + H2O <-> beta-2,3,4,5,6-Pentachlorocyclohexanol + H+ + Cl- in the cytosol. beta-hexachlorocyclohexane halidohydrolase (EC 3.8.1.5), encoded by dia:Dtpsy_1592.
- H2O + beta-2,3,4,5,6-Pentachlorocyclohexanol <-> beta-2,3,5,6-Tetrachloro-1,4-cyclohexanediol + H+ + Cl- in the cytosol. beta-2,3,4,5,6-Pentachlorocyclohexanol halidohydrolase (EC 3.8.1.5), encoded by dia:Dtpsy_1592.

Subsystem: Chlorocyclohexane and chlorobenzene degradation